MYCL: predicted functional interactions
Reactome functional interaction network. Organism: Homo sapiens.

MYCL has a predicted functional interaction (classifier score) with CCNK (0.89), DMAP1 (0.89), MAX (0.95).